# Lipopolysaccharide biosynthesis - Bacteroides ovatus
KEGG pathway boa00540
Organism: Bacteroides ovatus (Prokaryotes > Bacteria > Bacteroidota > Bacteroides)
Projected from a reference pathway through KEGG orthologs, so not all of it need apply to this organism.
Class: Metabolism > Glycan biosynthesis and metabolism

Lipopolysaccharide (LPS) is the major component of the outer membrane of Gram-negative bacteria consisting of three domains: a hydrophobic anchor called lipid A, a non-repeating core oligosaccharide (OS) and a repetitive glycan polymer called O-antigen or O-polysaccharide (O-PS). The enzymes for the biosynthesis of lipid A are well conserved among Gram-negative bacterial species. The core OS connecting lipid A with O-antigen is divided into inner and outer parts. Five core types, K-12 and R1-R4, are identified in Escherichia coli, with the common inner part composed of Kdo (ketodeoxyoctulosonic acid) and Hep (heptose) residues and the outer part made of various sugar residues. O-antigen is the most variable part used for serotyping of pathogenic Escherichia coli, where about 170 types are known. All three domains are involved in toxicity, pathogenicity, antimicrobial resistance and other activities.

KDO2-lipid A biosynthesis, Raetz pathway, LpxL-LpxM type (module M00060, partly present)
1) UDP-N-acetyl-alpha-D-glucosamine => UDP-3-O-(3-hydroxytetradecanoyl)-N-acetylglucosamine. (3R)-3-Hydroxytetradecanoyl-[acyl-carrier protein] + UDP-N-acetyl-alpha-D-glucosamine <=> Acyl-carrier protein + UDP-3-O-(3-hydroxytetradecanoyl)-N-acetylglucosamine (R04567, EC 2.3.1.129). Catalysed by UDP-N-acetylglucosamine acyltransferase: lpxA_2 (Bovatus_04487).
2) UDP-3-O-(3-hydroxytetradecanoyl)-N-acetylglucosamine => UDP-3-O-(3-hydroxytetradecanoyl)-D-glucosamine. UDP-3-O-(3-hydroxytetradecanoyl)-N-acetylglucosamine + H2O <=> UDP-3-O-(3-hydroxytetradecanoyl)-D-glucosamine + Acetate (R04587, EC 3.5.1.108). Catalysed by UDP-3-O-[3-hydroxymyristoyl] N-acetylglucosamine deacetylase / 3-hydroxyacyl-[acyl-carrier-protein] dehydratase: lpxC (Bovatus_04488).
3) UDP-3-O-(3-hydroxytetradecanoyl)-D-glucosamine => UDP-2,3-bis(3-hydroxytetradecanoyl)glucosamine. UDP-3-O-(3-hydroxytetradecanoyl)-D-glucosamine + (3R)-3-Hydroxytetradecanoyl-[acyl-carrier protein] <=> UDP-2,3-bis(3-hydroxytetradecanoyl)glucosamine + Acyl-carrier protein (R04550, EC 2.3.1.191). Catalysed by UDP-3-O-[3-hydroxymyristoyl] glucosamine N-acyltransferase: lpxD (Bovatus_04489).
4) UDP-2,3-bis(3-hydroxytetradecanoyl)glucosamine => Lipid X. UDP-2,3-bis(3-hydroxytetradecanoyl)glucosamine + H2O <=> UMP + Lipid X (R04549, EC 3.6.1.54). Catalysed by UDP-2,3-diacylglucosamine hydrolase: lpxH (Bovatus_03802).
5) UDP-2,3-bis(3-hydroxytetradecanoyl)glucosamine + Lipid X => Lipid A disaccharide. UDP-2,3-bis(3-hydroxytetradecanoyl)glucosamine + Lipid X <=> UDP + Lipid A disaccharide (R04606, EC 2.4.1.182). Catalysed by lipid-A-disaccharide synthase: lpxB (Bovatus_04288).
6) Lipid A disaccharide => 2,3,2'3'-Tetrakis(3-hydroxytetradecanoyl)-D-glucosaminyl-1,6-beta-D-glucosamine 1,4'-bisphosphate. ATP + Lipid A disaccharide <=> ADP + 2,3,2'3'-Tetrakis(3-hydroxytetradecanoyl)-D-glucosaminyl-1,6-beta-D-glucosamine 1,4'-bisphosphate (R04657, EC 2.7.1.130). Catalysed by tetraacyldisaccharide 4'-kinase: lpxK (Bovatus_02450).
7) 2,3,2'3'-Tetrakis(3-hydroxytetradecanoyl)-D-glucosaminyl-1,6-beta-D-glucosamine 1,4'-bisphosphate => 3-Deoxy-D-manno-octulosonyl-lipid IV(A). 2,3,2'3'-Tetrakis(3-hydroxytetradecanoyl)-D-glucosaminyl-1,6-beta-D-glucosamine 1,4'-bisphosphate + CMP-3-deoxy-D-manno-octulosonate <=> 3-Deoxy-D-manno-octulosonyl-lipid IV(A) + CMP (R04658, EC 2.4.99.12). Catalysed by 3-deoxy-D-manno-octulosonic-acid transferase: waaA (Bovatus_02814).
8) 3-Deoxy-D-manno-octulosonyl-lipid IV(A) => KDO2-lipid IVA. 3-Deoxy-D-manno-octulosonyl-lipid IV(A) + CMP-3-deoxy-D-manno-octulosonate <=> KDO2-lipid IVA + CMP (R05074, EC 2.4.99.13). Catalysed by 3-deoxy-D-manno-octulosonic-acid transferase: waaA.
9) KDO2-lipid IVA => Lauroyl-KDO2-lipid IV(A). Dodecanoyl-[acyl-carrier protein] + KDO2-lipid IVA <=> Lauroyl-KDO2-lipid IV(A) + Acyl-carrier protein (R05146, EC 2.3.1.241). Catalysed by Kdo2-lipid IVA lauroyltransferase/acyltransferase: Bovatus_02222.
10) Lauroyl-KDO2-lipid IV(A) => KDO2-lipid A. Reaction R05075. No gene is listed for this step.

Further reactions
* Octadecanoyl-[acyl-carrier protein] + H. pylori KDO2-lipid IVA <=> Stearoyl-KDO2-lipid IVA + Acyl-carrier protein (R12193, EC 2.3.1.-). Catalysed by Kdo2-lipid IVA lauroyltransferase/acyltransferase: Bovatus_02222.
* 3-Deoxy-D-manno-octulosonyl-lipid IV(A) + CMP-3-deoxy-D-manno-octulosonate <=> Di[3-deoxy-D-manno-octulosonyl]-lipid IV(A) + CMP (R06285, EC 2.4.99.13). Catalysed by 3-deoxy-D-manno-octulosonic-acid transferase: waaA.

Other genes on the map
* rfaQ (Bovatus_03497): Lipopolysaccharide core heptosyltransferase RfaQ [K02849; EC 2.4.99.25]
